# Sulfur relay system - Micromonospora profundi
KEGG pathway mprn04122
Organism: Micromonospora profundi (Prokaryotes > Bacteria > Actinomycetota > Micromonospora)
The steps and any description are KEGG's general ones. This genome's genes are matched to them by orthology.
Only part of this genome's gene assignments is listed here.
Class: Genetic Information Processing > Folding, sorting and degradation

Ubiquitin and ubiquitin-like proteins (Ubls) are signalling messengers that control many cellular functions, such as cell proliferation, apoptosis, and DNA repair. It is suggested that Ub-protein modification evolved from prokaryotic sulfurtransfer systems. Molybdenum cofactor (Moco) and thiamin are sulfur-containing cofactors whose biosynthesis includes a key sulfur transfer step that uses unique sulfur carrier proteins, MoaD and ThiS. Ubiquitin, MoaD, and ThiS are all structurally related proteins whose C-termini are activated through adenylation by homologous E1-like enzymes. s2T biosynthesis may share similar chemistry with Moco and thiamin synthesis. In Saccharomyces cerevisiae, Urm1 and Uba4 function as part of a ubl protein conjugation system, though they have sequence homology to bacterial sulfur-transfer enzymes and the ability to function in sulfur transfer.

## Interactions and regulation (reference wiring, genes placed by orthology)
- Key: -> activation, -| inhibition, => induced expression, =| repressed expression, --- binding, -+- dissociation, ..> indirect effect, -/- lost interaction, ... state change.
- Q3V37_00710 [iscS]/Q3V37_15470 [iscS] -> Q3V37_06810 [TST]/Q3V37_09380 [TST]/Q3V37_30300 [TST]
- Q3V37_00710 [iscS]/Q3V37_15470 [iscS] -> Q3V37_15465 [tusA]
- Q3V37_00710 [iscS]/Q3V37_15470 [iscS] -> moeZ

## Genes
- mnmA (Q3V37_00705): tRNA 2-thiouridine(34) synthase MnmA [K00566; EC 2.8.1.13]
- Q3V37_06810: sulfurtransferase [K01011; EC 2.8.1.1, 2.8.1.2]
- Q3V37_09380: sulfurtransferase [K01011; EC 2.8.1.1, 2.8.1.2]
- Q3V37_30300: sulfurtransferase [K01011; EC 2.8.1.1, 2.8.1.2]
- thiS (Q3V37_10565): sulfur carrier protein [K03154]
- Q3V37_07200: molybdenum cofactor biosynthesis protein MoaE [K03635; EC 2.8.1.12]
- moaC (Q3V37_07185): cyclic pyranopterin monophosphate synthase MoaC [K03637; EC 4.6.1.17]
- moaA (Q3V37_07260): GTP 3',8-cyclase MoaA [K03639; EC 4.1.99.22]
- Q3V37_15465: sulfurtransferase TusA family protein [K04085; EC 2.8.1.-]
- Q3V37_00710: cysteine desulfurase family protein [K04487; EC 2.8.1.7]
- Q3V37_15470: aminotransferase class V-fold PLP-dependent enzyme [K04487; EC 2.8.1.7]
- Q3V37_01330: M67 family metallopeptidase [K21140; EC 3.13.1.6]
- moeZ (Q3V37_10095): adenylyltransferase/sulfurtransferase MoeZ [K21147; EC 2.7.7.80, 2.7.7.-, 2.8.1.11, 2.8.1.-]
- Q3V37_01320: pyridoxal-phosphate dependent enzyme [K21148; EC 2.5.1.113]
